Organism: Aspergillus ellipticus CBS 707.79. Proteins placed by automatic annotation (unreviewed entries).

Sub-pathway: prephenate from chorismate
Step 1 of 1: chorismate mutase (EC 5.4.99.5). Genes: BO71DRAFT_402787 (A0A319EFG4)
  chorismate = prephenate [RHEA:13897]

Pathway: prephenate biosynthesis (metabolic intermediate biosynthesis) in Aspergillus ellipticus CBS 707.79.
